A KEGG organism pathway
Organism: Corynebacterium atrinae (Prokaryotes > Bacteria > Actinomycetota > Corynebacterium)
The steps and any description are KEGG's general ones. This genome's genes are matched to them by orthology.

Reaction sequence 1:
1. Acetyl-CoA <=> Acetyl phosphate. Acetyl-CoA + Orthophosphate <=> CoA + Acetyl phosphate (R00230, EC 2.3.1.8). Catalysed by phosphate acetyltransferase: pta (CATRI_11775).
2. Acetyl phosphate <=> Acetate. ATP + Acetate <=> ADP + Acetyl phosphate (R00315, EC 2.7.2.1). Catalysed by acetate kinase: ackA (CATRI_11770).

Reaction sequence 2 (genes listed for only part of it):
1. Acetyl-CoA => Pyruvate. Reaction R01196 or R10866. No gene is listed for this step.
2. Pyruvate => Phosphoenolpyruvate. Reaction R00199 or R00206. No gene is listed for this step.
3. Phosphoenolpyruvate => Oxaloacetate. Orthophosphate + Oxaloacetate <=> H2O + Phosphoenolpyruvate + CO2 (R00345, EC 4.1.1.31). Catalysed by phosphoenolpyruvate carboxylase: ppc (CATRI_06885).
- Alternative to steps 2-3: Pyruvate => Oxaloacetate. ATP + Pyruvate + HCO3- <=> ADP + Orthophosphate + Oxaloacetate (R00344, EC 6.4.1.1). Catalysed by pyruvate carboxylase: cfiB (CATRI_02685).
4. Oxaloacetate => (S)-Malate. (S)-Malate + NAD+ <=> Oxaloacetate + NADH + H+ (R00342, EC 1.1.1.37). Catalysed by malate dehydrogenase: mdh (CATRI_09730).
5. (S)-Malate <=> Fumarate. (S)-Malate <=> Fumarate + H2O (R01082, EC 4.2.1.2). Catalysed by fumarate hydratase, class II: fumC (CATRI_04235).
6. Fumarate <=> Succinate. Quinone + Succinate <=> Hydroquinone + Fumarate (R02164, EC 1.3.5.1). Catalysed by succinate dehydrogenase flavoprotein subunit: frdA (CATRI_01440); succinate dehydrogenase iron-sulfur subunit: frdB (CATRI_01445); succinate dehydrogenase cytochrome b subunit: CATRI_01435.
7. Succinate => Succinyl-CoA. Reaction R00405. No gene is listed for this step.
8. Succinyl-CoA => 2-Oxoglutarate. Reaction R01197. No gene is listed for this step.
9. 2-Oxoglutarate => Isocitrate. Isocitrate + NADP+ <=> 2-Oxoglutarate + CO2 + NADPH + H+ (R00267, EC 1.1.1.42). Catalysed by isocitrate dehydrogenase: icd (CATRI_02555).
10. Isocitrate => cis-Aconitate. Isocitrate <=> cis-Aconitate + H2O (R01900, EC 4.2.1.3). Catalysed by aconitate hydratase A / 2-methylisocitrate dehydratase: acn (CATRI_06730).
11. cis-Aconitate => Citrate. Citrate <=> cis-Aconitate + H2O (R01325, EC 4.2.1.3). Catalysed by aconitate hydratase A / 2-methylisocitrate dehydratase: acn.
12. Citrate => (3S)-Citryl-CoA. Reaction R01322. No gene is listed for this step.
13. (3S)-Citryl-CoA => Oxaloacetate + Acetyl-CoA. Reaction R00354. No gene is listed for this step.

Further reactions:
- Acetoacetyl-CoA => Acetyl-CoA. 2 Acetyl-CoA <=> CoA + Acetoacetyl-CoA (R00238, EC 2.3.1.9). Catalysed by acetyl-CoA C-acetyltransferase: thlA (CATRI_00325), CATRI_09760.
- Formate + Tetrahydrofolate => 10-Formyltetrahydrofolate. Tetrahydrofolate + Formate + ATP <=> ADP + Orthophosphate + 10-Formyltetrahydrofolate (R00943, EC 6.3.4.3). Catalysed by formate--tetrahydrofolate ligase: fhs (CATRI_06585).
- 10-Formyltetrahydrofolate => 5,10-Methenyltetrahydrofolate. 5,10-Methenyltetrahydrofolate + H2O <=> 10-Formyltetrahydrofolate + H+ (R01655, EC 3.5.4.9). Catalysed by methylenetetrahydrofolate dehydrogenase (NADP+) / methenyltetrahydrofolate cyclohydrolase: folD (CATRI_02525).
- 5,10-Methenyltetrahydrofolate => 5,10-Methylenetetrahydrofolate. 5,10-Methylenetetrahydrofolate + NADP+ <=> 5,10-Methenyltetrahydrofolate + NADPH (R01220, EC 1.5.1.5). Catalysed by methylenetetrahydrofolate dehydrogenase (NADP+) / methenyltetrahydrofolate cyclohydrolase: folD.
- 5,10-Methylenetetrahydrofolate => 5-Methyltetrahydrofolate. 5-Methyltetrahydrofolate + NAD+ <=> 5,10-Methylenetetrahydrofolate + NADH + H+ (R07168, EC 1.5.1.54). Catalysed by methylenetetrahydrofolate reductase (NADH): metF (CATRI_00210).

Name of this pathway: Carbon fixation pathways in prokaryotes - Corynebacterium atrinae
KEGG pathway catr00720
Class: Metabolism > Energy metabolism

Modules complete in this genome:
- Phosphate acetyltransferase-acetate kinase pathway, acetyl-CoA => acetate (M00579)
